MapMan bin: Lipid metabolism > fatty acid biosynthesis > plastidial fatty acid synthase (ptFAS) system > termination of fatty acid chains > oleoyl-ACP thioesterase (FATA)
Species: Eragrostis curvula
Database: MapMan bin assignment (PLAZA 5.0)
Identifier: 5.1.4.7.1
Parent bin: Lipid metabolism > fatty acid biosynthesis > plastidial fatty acid synthase (ptFAS) system > termination of fatty acid chains

Genes assigned to this bin (1):
- EJB05_42237
